Organism: Arabidopsis thaliana
Source: MapMan bin assignment (Mercator4 X4, Ensembl Plants 39)

Genes assigned to this bin (1):
- AT2G47830 (Cation efflux family protein)

MapMan bin: Solute transport > carrier-mediated transport > CDF superfamily > CDF family > iron/zinc cation transporter (Fe/Zn-CDF-type)
Identifier: 24.2.9.2.1
Parent bin: Solute transport > carrier-mediated transport > CDF superfamily > CDF family
